Organism: Sphingomonas ginkgonis. Proteins placed by automatic annotation (unreviewed entries).

Sub-pathway: 7,8-dihydroneopterin triphosphate from GTP
Step 1 of 1: GTP cyclohydrolase I (EC 3.5.4.16). Genes: folE (HMF7854_14140, A0A3R9WRV8)
  GTP + H2O = 7,8-dihydroneopterin 3'-triphosphate + formate + H(+) [RHEA:17473]

Pathway: 7,8-dihydroneopterin triphosphate biosynthesis (cofactor biosynthesis) in Sphingomonas ginkgonis.
